One subsystem of AGORA2 Lachnospiraceae nov ERR1022353, a genome-scale metabolic model of Lachnospiraceae nov ERR1022353, version 2.01: 13 reactions and 10 genes.
Reactions are grouped by the subsystem they have in other AGORA2 strains.

reaction | equation | compartment | EC | gene rule | PMID
4-amino-4-deoxychorismate synthase | chorismate + L-glutamine => 4-amino-4-deoxychorismate + L-glutamate | cytoplasm | 2.6.1.85 | ERR1022353.contigs.RAST.CDS.4641 | -
dihydrofolate synthase | ATP + Dihydropteroate + L-glutamate => ADP + 7,8-Dihydrofolate + H+ + phosphate | cytoplasm | 6.3.2.12 | ERR1022353.contigs.RAST.CDS.1916 and ERR1022353.contigs.RAST.CDS.1916 | -
dihydrofolate reductase | 7,8-Dihydrofolate + NADP+ <=> Folate + NADPH | cytoplasm | 1.5.1.3 | ERR1022353.contigs.RAST.CDS.3371 or ERR1022353.contigs.RAST.CDS.3370 | -
Dihydrofolate Reductase | 7,8-Dihydrofolate + H+ + NADPH <=> NADP+ + 5,6,7,8-Tetrahydrofolate | cytoplasm | 1.5.1.3 | ERR1022353.contigs.RAST.CDS.3370 or ERR1022353.contigs.RAST.CDS.3371 | -
TetrahydrofolateL-glutamate gamma-ligase (ADP-forming) | ATP + L-glutamate + 5,6,7,8-Tetrahydrofolate => ADP + H+ + phosphate + Tetrahydrofolyl-[Glu](2) | cytoplasm | 6.3.2.17 | ERR1022353.contigs.RAST.CDS.1916 and ERR1022353.contigs.RAST.CDS.1916 | -
Formate-Tetrahydrofolate Ligase | ATP + Formate + 5,6,7,8-Tetrahydrofolate => 10-Formyltetrahydrofolate + ADP + phosphate | cytoplasm | 6.3.2.17 | ERR1022353.contigs.RAST.CDS.4201 | -
Folylpolyglutamate Synthetase (10Fthf) | 10-Formyltetrahydrofolate + ATP + 4 L-glutamate => 10-formyltetrahydrofolate-[Glu](5) + ADP + 3 H2O + H+ + phosphate | cytoplasm | 6.3.2.17 | ERR1022353.contigs.RAST.CDS.1916 and ERR1022353.contigs.RAST.CDS.1916 | -
Methenyltetrahydrofolate Cyclohydrolase | H2O + 5,10-Methenyltetrahydrofolate <=> 10-Formyltetrahydrofolate + H+ | cytoplasm | 3.5.4.9 | ERR1022353.contigs.RAST.CDS.4201 or (ERR1022353.contigs.RAST.CDS.2398 and ERR1022353.contigs.RAST.CDS.2398) | -
Meso-diaminopimelate D-dehydrogenase | meso-2,6-Diaminoheptanedioate + H2O + NADP+ <=> H+ + L-2-Amino-6-oxopimelate + NADPH + Ammonium | cytoplasm | 1.4.1.16 | ERR1022353.contigs.RAST.CDS.2808 | -
Formiminotetrahydrofolate Cyclodeaminase (Ec 4.3.1.4) | 5-Formiminotetrahydrofolate + 2 H+ <=> 5,10-Methenyltetrahydrofolate + Ammonium | cytoplasm | 3.2.1.18 | ERR1022353.contigs.RAST.CDS.2399 | -
Methylenetetrahydrofolate Dehydrogenase (NADP) | 5,10-Methylenetetrahydrofolate + NADP+ <=> 5,10-Methenyltetrahydrofolate + NADPH | cytoplasm | 1.5.1.5 | ERR1022353.contigs.RAST.CDS.2398 and ERR1022353.contigs.RAST.CDS.2398 | -
5-Formethyltetrahydrofolate Cyclo-Ligase | 5-formyltetrahydrofolate(2-) + ATP => ADP + 5,10-Methenyltetrahydrofolate + phosphate | cytoplasm | 6.3.3.2 | ERR1022353.contigs.RAST.CDS.1842 | -
methylenetetrahydrofolate reductase NADPH2 | 5-Methyltetrahydrofolate + NADP+ <=> 2 H+ + 5,10-Methylenetetrahydrofolate + NADPH | cytoplasm | 1.5.1.20 | ERR1022353.contigs.RAST.CDS.5933 | -

Genes: ERR1022353.contigs.RAST.CDS.4641, ERR1022353.contigs.RAST.CDS.2808, ERR1022353.contigs.RAST.CDS.3371, ERR1022353.contigs.RAST.CDS.3370, ERR1022353.contigs.RAST.CDS.1916, ERR1022353.contigs.RAST.CDS.2399, ERR1022353.contigs.RAST.CDS.1842, ERR1022353.contigs.RAST.CDS.4201, ERR1022353.contigs.RAST.CDS.5933, ERR1022353.contigs.RAST.CDS.2398

Subsystem: Folate metabolism